# Vasopressin-regulated water reabsorption - Antechinus flavipes (yellow-footed antechinus)
KEGG pathway afz04962
Organism: Antechinus flavipes (yellow-footed antechinus) (Eukaryotes > Animals > Mammals > other Metatheria)
Genes are placed on KEGG's reference pathway by orthology. The organism may not use every step.
Class: Organismal Systems > Excretory system

Interactions and regulation (reference wiring, genes placed by orthology)
- VAMP2 binds STX4.
- 127547548 [AVP] activates AVPR2.
- AVPR2 activates GNAS.
- GNAS activates ADCY6/ADCY3/ADCY9.
- ADCY6/ADCY3/ADCY9 activates 3',5'-Cyclic AMP.
- 3',5'-Cyclic AMP activates PRKACA group (PRKACA, PRKACB, 127543087 [PKA], 127548938 [PKA]).
- PRKACA group activates ARHGDIB and CREB1 group (CREB1, CREB3L2, CREB3L1, CREB3, CREB3L3, CREB3L4, CREB5).
- PRKACA group activates AQP2 by phosphorylation.
- CREB1 group induces expression of AQP2.

Genes
- AVPR2 (127542617): arginine vasopressin receptor 2 [K04228]
- 127543087: cAMP-dependent protein kinase catalytic subunit alpha [K04345; EC 2.7.11.11]
- PRKACA (127544835): cAMP-dependent protein kinase catalytic subunit alpha [K04345; EC 2.7.11.11]
- 127548938: cAMP-dependent protein kinase catalytic subunit alpha-like [K04345; EC 2.7.11.11]
- PRKACB (127563015): cAMP-dependent protein kinase catalytic subunit beta isoform X1 [K04345; EC 2.7.11.11]
- GNAS (127548965): guanine nucleotide-binding protein G(s) subunit alpha [K04632]
- DCTN1 (127541110): dynactin subunit 1 isoform X1 [K04648]
- 127547548: vasopressin-neurophysin 2-like [K05242]
- CREB1 (127553178): cyclic AMP-responsive element-binding protein 1 isoform X1 [K05870]
- NSF (127560379): vesicle-fusing ATPase [K06027; EC 3.6.4.6]
- RAB5A (127539208): ras-related protein Rab-5A [K07887]
- RAB5B (127564953): ras-related protein Rab-5B [K07888]
- RAB5C (127560131): ras-related protein Rab-5C [K07889]
- RAB11A (127551247): ras-related protein Rab-11A [K07904]
- RAB11B (127545302): ras-related protein Rab-11B [K07905]
- ADCY3 (127548786): adenylate cyclase 3 [K08043; EC 4.6.1.1]
- ADCY6 (127564773): adenylate cyclase 6 [K08046; EC 4.6.1.1]
- ADCY9 (127542142): adenylate cyclase 9 [K08049; EC 4.6.1.1]
- CREB5 (127539046): cyclic AMP-responsive element-binding protein 5 isoform X1 [K09047]
- CREB3L2 (127538146): cyclic AMP-responsive element-binding protein 3-like protein 2 [K09048]
- CREB3L1 (127539809): cyclic AMP-responsive element-binding protein 3-like protein 1 [K09048]
- CREB3 (127540403): cyclic AMP-responsive element-binding protein 3 [K09048]
- CREB3L3 (127544947): cyclic AMP-responsive element-binding protein 3-like protein 3 isoform X1 [K09048]
- CREB3L4 (127559872): cyclic AMP-responsive element-binding protein 3-like protein 4 [K09048]
- AQP2 (127564588): aquaporin-2 [K09865]
- AQP4 (127543929): aquaporin-4 [K09866]
- AQP3 (127561907): aquaporin-3 [K09876]
- DYNC1H1 (127549899): LOW QUALITY PROTEIN: cytoplasmic dynein 1 heavy chain 1 [K10413]
- DYNC2H1 (127554929): cytoplasmic dynein 2 heavy chain 1 isoform X1 [K10414]
- 127550430: LOW QUALITY PROTEIN: cytoplasmic dynein 1 intermediate chain 2-like [K10415]
- DYNC1I2 (127557772): cytoplasmic dynein 1 intermediate chain 2 isoform X1 [K10415]
- DYNC1I1 (127564156): cytoplasmic dynein 1 intermediate chain 1 isoform X1 [K10415]
- DYNC1LI1 (127539296): cytoplasmic dynein 1 light intermediate chain 1 [K10416]
- DYNC1LI2 (127547943): cytoplasmic dynein 1 light intermediate chain 2 isoform X1 [K10416]
- DYNC2LI1 (127548032): LOW QUALITY PROTEIN: cytoplasmic dynein 2 light intermediate chain 1 [K10417]
- DYNLL1 (127545559): dynein light chain 1, cytoplasmic [K10418]
- 127555227: dynein light chain 1, cytoplasmic-like [K10418]
- DYNLL2 (127559996): dynein light chain 2, cytoplasmic [K10418]
- DCTN2 (127538073): dynactin subunit 2 [K10424]
- DCTN4 (127550090): dynactin subunit 4 isoform X1 [K10426]
- DCTN5 (127540118): dynactin subunit 5 isoform X1 [K10427]
- DCTN6 (127540009): dynactin subunit 6 [K10428]
- ARHGDIB (127564300): rho GDP-dissociation inhibitor 2 isoform X1 [K12462]
- STX4 (127562775): syntaxin-4 [K13502]
- VAMP2 (127560846): vesicle-associated membrane protein 2 isoform X1 [K13504]
